Entner-Doudoroff pathway in Actinosynnema pretiosum

Class: Carbohydrate metabolism. Proteins placed by automatic annotation (unreviewed entries).

Member: phosphogluconate dehydratase (EC 4.2.1.12). Genes: edd (CNX65_07060, A0A290ZGD1)
  6-phospho-D-gluconate = 2-dehydro-3-deoxy-6-phospho-D-gluconate + H2O [RHEA:17277]
